A KEGG organism pathway
Organism: Oleiharenicola sp. Vm1 (Prokaryotes > Bacteria > Verrucomicrobiota > Oleiharenicola)
Genes are placed on KEGG's reference pathway by orthology. The organism may not use every step.
Only part of this genome's gene assignments is listed here.

[Genes]
* secE (ACMYLB_07070): preprotein translocase subunit SecE [K03073]
* secG (ACMYLB_11360): preprotein translocase subunit SecG [K03075]
* secY (ACMYLB_07225): preprotein translocase subunit SecY [K03076]
* ftsY (ACMYLB_20245): fused signal recognition particle receptor [K03110]
* tatA (ACMYLB_17650): sec-independent protein translocase protein TatA [K03116]
* tatC (ACMYLB_07605): sec-independent protein translocase protein TatC [K03118]
* yajC (ACMYLB_14545): preprotein translocase subunit YajC [K03210]
* yidC (ACMYLB_02315): YidC/Oxa1 family membrane protein insertase [K03217]
* secD (ACMYLB_14540): SecD/SecF fusion protein [K12257]

Name of this pathway: Bacterial secretion system - Oleiharenicola sp. Vm1
KEGG pathway olv03070
Class: Environmental Information Processing > Membrane transport
